# Protein translocation > mitochondrion > outer mitochondrion membrane TOM translocation system > component Tom40

Organism: Triticum dicoccoides
Source: MapMan bin assignment (PLAZA 5.0)

Genes assigned to this bin (4):
- TRIDC4BG035000
- LOC119281231 (mitochondrial import receptor subunit TOM40-1-like)
- LOC119285565 (mitochondrial import receptor subunit TOM40-1-like)
- LOC119271513 (mitochondrial import receptor subunit TOM40-1-like)

Identifier: 23.2.1.6
Parent bin: Protein translocation > mitochondrion > outer mitochondrion membrane TOM translocation system
